Organism: Rattus norvegicus (translated from human by orthology)
Evidence: text mining, prediction, high-throughput screens or automatic expansion of pathway diagrams; not curated as such by hand

Text-mined or predicted regulation:
1. Transcription factors without a cited paper, each regulates transcription of [this gene product]: Lef1 [ReMap, DoRothEA confidence D]; Spi1 [PAZAR, DoRothEA confidence D]

Target: Ppp1r17
Identifier: A6K100